A KEGG organism pathway
Organism: Balaenoptera musculus (blue whale) (Eukaryotes > Animals > Mammals > Artiodactyla)
The steps and any description are KEGG's general ones. This genome's genes are matched to them by orthology.

[Reactions]
  Succinate + Quinone => Fumarate + Hydroquinone. Quinone + Succinate <=> Hydroquinone + Fumarate (R02164, EC 1.3.5.1). Catalysed by succinate dehydrogenase (ubiquinone) flavoprotein subunit: SDHA (118893043); succinate dehydrogenase (ubiquinone) iron-sulfur subunit: SDHB (118895381); succinate dehydrogenase (ubiquinone) cytochrome b560 subunit: SDHC (118895015); succinate dehydrogenase (ubiquinone) membrane anchor subunit: SDHD (118900191).
  Ubiquinone + NADH + H+ => Ubiquinol + NAD+. Ubiquinone + NADH + H+ + 4 H+ <=> Ubiquinol + NAD+ + 4 H+ (R11945, EC 7.1.1.2). Catalysed by NADH-ubiquinone oxidoreductase chain 1: ND1 (807743); NADH-ubiquinone oxidoreductase chain 2: ND2 (807736); NADH-ubiquinone oxidoreductase chain 3: ND3 (807741); NADH-ubiquinone oxidoreductase chain 4: ND4 (807734); NADH-ubiquinone oxidoreductase chain 4L: ND4L (807737); NADH-ubiquinone oxidoreductase chain 5: ND5 (807739); NADH-ubiquinone oxidoreductase chain 6: 118892845, ND6 (807742); NADH dehydrogenase (ubiquinone) Fe-S protein 1: NDUFS1 (118897896); NADH dehydrogenase (ubiquinone) Fe-S protein 2: NDUFS2 (118905392); NADH dehydrogenase (ubiquinone) Fe-S protein 3: NDUFS3 (118899413); NADH dehydrogenase (ubiquinone) Fe-S protein 7: NDUFS7 (118893499); NADH dehydrogenase (ubiquinone) Fe-S protein 8: NDUFS8 (118900244); NADH dehydrogenase (ubiquinone) flavoprotein 1: NDUFV1 (118899401); NADH dehydrogenase (ubiquinone) flavoprotein 2: NDUFV2 (118906818).
  Ubiquinone + Succinate <=> Ubiquinol + Fumarate (R13223, EC 1.3.5.1). Catalysed by succinate dehydrogenase (ubiquinone) flavoprotein subunit: SDHA; succinate dehydrogenase (ubiquinone) iron-sulfur subunit: SDHB.

[Other genes on the map]
  118885287: cytochrome b-c1 complex subunit Rieske, mitochondrial [K00411; EC 7.1.1.8]
  CYTB (807738): ubiquinol-cytochrome c reductase cytochrome b subunit [K00412]
  118883831: ubiquinol-cytochrome c reductase cytochrome c1 subunit [K00413]
  118904358: ubiquinol-cytochrome c reductase core subunit 1 [K00414]
  118881386: ubiquinol-cytochrome c reductase core subunit 2 [K00415]
  118892153: ubiquinol-cytochrome c reductase subunit 6 [K00416]
  118906632: ubiquinol-cytochrome c reductase subunit 9 [K00419]
  PPA1 (118882707): inorganic pyrophosphatase [K01507; EC 3.6.1.1]
  118892314: inorganic pyrophosphatase-like [K01507; EC 3.6.1.1]
  PPA2 (118895550): inorganic pyrophosphatase 2, mitochondrial isoform X1 [K01507; EC 3.6.1.1]
  118896382: LOW QUALITY PROTEIN: inorganic pyrophosphatase 2, mitochondrial-like [K01507; EC 3.6.1.1]
  ATP4A (118884801): potassium-transporting ATPase alpha chain 1 [K01542; EC 7.2.2.19]
  ATP4B (118884392): LOW QUALITY PROTEIN: potassium-transporting ATPase subunit beta [K01543; EC 7.2.2.19]
  ATP12A (118883940): potassium-transporting ATPase alpha chain 2 [K01544; EC 7.2.2.19]
  ATP8 (807735): F-type H+-transporting ATPase subunit 8 [K02125]
  ATP6 (807740): F-type H+-transporting ATPase subunit a [K02126]
  118879888: F-type H+-transporting ATPase subunit c [K02128]
  ATP5MC1 (118887535): F-type H+-transporting ATPase subunit c [K02128]
  118890389: F-type H+-transporting ATPase subunit c [K02128]
  ATP5MC3 (118898412): F-type H+-transporting ATPase subunit c [K02128]
  ATP5MC2 (118902477): F-type H+-transporting ATPase subunit c [K02128]
  118906255: F-type H+-transporting ATPase subunit c [K02128]
  ATP5ME (118895702): F-type H+-transporting ATPase subunit e [K02129]
  118882635: LOW QUALITY PROTEIN: ATP synthase subunit f, mitochondrial-like [K02130]
  118904362: ATP synthase subunit f, mitochondrial-like [K02130]
  ATP5PF (118894174): F-type H+-transporting ATPase subunit 6 [K02131]
  ATP5F1A (118906840): F-type H+-transporting ATPase subunit alpha [K02132]
  118891785: LOW QUALITY PROTEIN: ATP synthase subunit beta, mitochondrial-like [K02133; EC 7.1.2.2]
  118897987: LOW QUALITY PROTEIN: ATP synthase subunit beta, mitochondrial-like [K02133; EC 7.1.2.2]
  ATP5F1B (118902281): ATP synthase subunit beta, mitochondrial [K02133; EC 7.1.2.2]
  ATP5F1D (118892405): F-type H+-transporting ATPase subunit delta [K02134]
  ATP5F1E (118881682): F-type H+-transporting ATPase subunit epsilon [K02135]
  ATP5F1C (118890303): F-type H+-transporting ATPase subunit gamma [K02136]
  118901322: F-type H+-transporting ATPase subunit gamma [K02136]
  ATP5PO (118894750): F-type H+-transporting ATPase subunit O [K02137]
  ATP5PD (118886395): F-type H+-transporting ATPase subunit d [K02138]
  118900638: F-type H+-transporting ATPase subunit d [K02138]
  118897691: ATP synthase subunit g, mitochondrial-like [K02140]
  ATP5MG (118899889): ATP synthase subunit g, mitochondrial [K02140]
  118901076: ATP synthase subunit g, mitochondrial-like [K02140]
  ATP6V1H (118883727): V-type H+-transporting ATPase subunit H [K02144]
  ATP6V1A (118894824): V-type proton ATPase catalytic subunit A [K02145; EC 7.1.2.2]
  ATP6V0D2 (118883236): V-type H+-transporting ATPase subunit d [K02146]
  ATP6V0D1 (118885538): V-type H+-transporting ATPase subunit d [K02146]
  118880812: V-type proton ATPase subunit B, brain isoform-like [K02147]
  118896969: V-type proton ATPase subunit B, brain isoform [K02147]
  118897528: V-type proton ATPase subunit B, brain isoform-like [K02147]
  ATP6V1B1 (118906026): V-type proton ATPase subunit B, kidney isoform [K02147]
  ATP6V1C1 (118883606): V-type H+-transporting ATPase subunit C [K02148]
  ATP6V1C2 (118905952): V-type H+-transporting ATPase subunit C [K02148]
  ATP6V1D (118889788): V-type H+-transporting ATPase subunit D [K02149]
  118898094: V-type H+-transporting ATPase subunit D [K02149]
  ATP6V1E1 (118901721): V-type H+-transporting ATPase subunit E [K02150]
  ATP6V1E2 (118905711): V-type H+-transporting ATPase subunit E [K02150]
  ATP6V1F (118900776): V-type H+-transporting ATPase subunit F [K02151]
  ATP6V1G3 (118881590): V-type H+-transporting ATPase subunit G [K02152]
  118889142: V-type H+-transporting ATPase subunit G [K02152]
  ATP6V1G1 (118896663): V-type H+-transporting ATPase subunit G [K02152]
  ATP6V1G2 (118904318): V-type H+-transporting ATPase subunit G [K02152]
  ATP6V0E1 (118893355): V-type proton ATPase subunit e 1 [K02153]
  ATP6V0E2 (118901291): V-type proton ATPase subunit e 2 [K02153]
  ATP6V0A1 (118886937): V-type proton ATPase 116 kDa subunit a1 isoform X1 [K02154]
  TCIRG1 (118900199): V-type proton ATPase 116 kDa subunit a3 [K02154]
  ATP6V0A4 (118901229): V-type proton ATPase 116 kDa subunit a isoform X1 [K02154]
  ATP6V0A2 (118906865): V-type proton ATPase 116 kDa subunit a2 [K02154]
  ATP6V0C (118881186): V-type H+-transporting ATPase 16kDa proteolipid subunit [K02155]
  COX1 (807733): cytochrome c oxidase subunit I [K02256; EC 7.1.1.9]
  118887536: protoheme IX farnesyltransferase, mitochondrial isoform X1 [K02257; EC 2.5.1.141]
  118886262: cytochrome c oxidase assembly protein subunit 11 [K02258]
  COX15 (118882272): cytochrome c oxidase assembly protein COX15 homolog [K02259; EC 1.17.99.9]
  118894894: cytochrome c oxidase assembly protein subunit 17 [K02260]
  COX2 (807732): cytochrome c oxidase subunit 2 [K02261]
  COX3 (807744): cytochrome c oxidase subunit 3 [K02262]
  118886072: cytochrome c oxidase subunit 5A, mitochondrial [K02264]
  118905610: cytochrome c oxidase subunit 5b [K02265]
  118883721: cytochrome c oxidase subunit 6C [K02268]
  118905304: cytochrome c oxidase subunit 7A2, mitochondrial [K02270]
  118900240: cytochrome c oxidase subunit 8A, mitochondrial [K02273]
  118900859: V-type H+-transporting ATPase 21kDa proteolipid subunit [K03661]
  ATP6V0B (118906940): V-type H+-transporting ATPase 21kDa proteolipid subunit [K03661]
  ATP6AP1 (118888576): V-type H+-transporting ATPase S1 subunit [K03662]
  NDUFS4 (118893139): NADH dehydrogenase (ubiquinone) Fe-S protein 4 [K03937]
  NDUFS5 (118886888): NADH dehydrogenase (ubiquinone) Fe-S protein 5 [K03938]
  NDUFS6 (118893270): NADH dehydrogenase (ubiquinone) Fe-S protein 6 [K03939]
  118889521: NADH dehydrogenase (ubiquinone) flavoprotein 3 [K03944]
  NDUFV3 (118894426): NADH dehydrogenase (ubiquinone) flavoprotein 3 [K03944]
  118881812: NADH dehydrogenase [ubiquinone] 1 alpha subcomplex subunit 1-like [K03945]
  NDUFA2 (118892439): NADH dehydrogenase (ubiquinone) 1 alpha subcomplex subunit 2 [K03946]
  NDUFA3 (118884783): NADH dehydrogenase (ubiquinone) 1 alpha subcomplex subunit 3 [K03947]
  118896957: NADH dehydrogenase (ubiquinone) 1 alpha subcomplex subunit 3 [K03947]
  118888804: NADH dehydrogenase (ubiquinone) 1 alpha subcomplex subunit 4 [K03948]
  118889562: NADH dehydrogenase (ubiquinone) 1 alpha subcomplex subunit 4 [K03948]
  COXFA4 (118900987): NADH dehydrogenase (ubiquinone) 1 alpha subcomplex subunit 4 [K03948]
  COXFA4L2 (118901937): NADH dehydrogenase (ubiquinone) 1 alpha subcomplex subunit 4 [K03948]
  NDUFA5 (118900962): NADH dehydrogenase (ubiquinone) 1 alpha subcomplex subunit 5 [K03949]
  118880572: NADH dehydrogenase (ubiquinone) 1 alpha subcomplex subunit 6 [K03950]
  NDUFA6 (118901632): NADH dehydrogenase (ubiquinone) 1 alpha subcomplex subunit 6 [K03950]
  NDUFA7 (118891718): NADH dehydrogenase (ubiquinone) 1 alpha subcomplex subunit 7 [K03951]
  NDUFA8 (118897320): NADH dehydrogenase (ubiquinone) 1 alpha subcomplex subunit 8 [K03952]
  NDUFA9 (118902410): NADH dehydrogenase (ubiquinone) 1 alpha subcomplex subunit 9 [K03953]
  NDUFA10 (118898052): NADH dehydrogenase (ubiquinone) 1 alpha subcomplex subunit 10 [K03954]
  118896833: acyl carrier protein, mitochondrial-like [K03955]
  NDUFA11 (118891695): NADH dehydrogenase (ubiquinone) 1 alpha subcomplex subunit 11 [K03956]
  118886657: NADH dehydrogenase [ubiquinone] 1 beta subcomplex subunit 1-like [K03957]
  NDUFB1 (118890227): NADH dehydrogenase [ubiquinone] 1 beta subcomplex subunit 1 [K03957]
  118898350: NADH dehydrogenase (ubiquinone) 1 beta subcomplex subunit 2 [K03958]
  NDUFB2 (118900687): NADH dehydrogenase (ubiquinone) 1 beta subcomplex subunit 2 [K03958]
  118894480: NADH dehydrogenase [ubiquinone] 1 beta subcomplex subunit 3 [K03959]
  118902788: NADH dehydrogenase [ubiquinone] 1 beta subcomplex subunit 3-like [K03959]
  NDUFB4 (118894770): NADH dehydrogenase (ubiquinone) 1 beta subcomplex subunit 4 [K03960]
  NDUFB5 (118894925): NADH dehydrogenase (ubiquinone) 1 beta subcomplex subunit 5 [K03961]
  NDUFB6 (118896739): NADH dehydrogenase (ubiquinone) 1 beta subcomplex subunit 6 [K03962]
  NDUFB7 (118892436): NADH dehydrogenase (ubiquinone) 1 beta subcomplex subunit 7 [K03963]
  NDUFB8 (118883016): NADH dehydrogenase (ubiquinone) 1 beta subcomplex subunit 8 [K03964]
  NDUFB9 (118883488): NADH dehydrogenase (ubiquinone) 1 beta subcomplex subunit 9 [K03965]
  NDUFB10 (118881843): NADH dehydrogenase (ubiquinone) 1 beta subcomplex subunit 10 [K03966]
  NDUFC1 (118895602): NADH dehydrogenase (ubiquinone) 1 subunit C1 [K03967]
  NDUFC2 (118900079): NADH dehydrogenase (ubiquinone) 1 subunit C2 [K03968]
  118890770: cytochrome c-like [K08738]
  118892887: cytochrome c [K08738]
  118894311: cytochrome c-like [K08738]
  118898515: cytochrome c 2 [K08738]
  118901102: cytochrome c [K08738]
  118902432: cytochrome c-like [K08738]
  118903341: cytochrome c-like [K08738]
  NDUFB11 (118888521): NADH dehydrogenase (ubiquinone) 1 beta subcomplex subunit 11 [K11351]
  NDUFA12 (118902623): NADH dehydrogenase (ubiquinone) 1 alpha subcomplex subunit 12 [K11352]
  NDUFA13 (118893436): NADH dehydrogenase (ubiquinone) 1 alpha subcomplex subunit 13 [K11353]
  LHPP (118882642): LOW QUALITY PROTEIN: phospholysine phosphohistidine inorganic pyrophosphate phosphatase [K11725; EC 3.6.1.1, 3.1.3.-]

The pathway described above: Oxidative phosphorylation - Balaenoptera musculus (blue whale)
KEGG pathway bmus00190
Class: Metabolism > Energy metabolism

[Modules complete in this genome]
  NADH:ubiquinone oxidoreductase, mitochondria (M00142)
  NADH dehydrogenase (ubiquinone) Fe-S protein/flavoprotein complex, mitochondria (M00143)
  NADH dehydrogenase (ubiquinone) 1 alpha subcomplex (M00146)
  NADH dehydrogenase (ubiquinone) 1 beta subcomplex (M00147)
  Succinate dehydrogenase (ubiquinone) (M00148)
  Cytochrome bc1 complex respiratory unit (M00151)
  F-type ATPase, eukaryotes (M00158)
  V-type ATPase, eukaryotes (M00160)
